MapMan bin: External stimuli response > symbiont > arbuscule branching > transcription factor (MIG1)
Species: Solanum lycopersicum
Database: MapMan bin assignment (PLAZA 5.0)
Identifier: 26.10.2.4
Parent bin: External stimuli response > symbiont > arbuscule branching

Genes assigned to this bin (6):
- LOC101268315 (DELLA protein RGL2-like)
- Solyc06g009610.1
- LOC101259422 (DELLA protein RGL1-like)
- Solyc05g053420.1
- Solyc01g079370.4
- Solyc01g059960.1
